Amino acid metabolism > amino acid degradation > branched-chain amino acids
Chenopodium quinoa, MapMan bin assignment (MapMan store resource 546)

Identifier: 4.6.7
Parent bin: Amino acid metabolism > amino acid degradation
Child terms with annotated genes: Amino acid metabolism > amino acid degradation > branched-chain amino acids > branched-chain aminotransferase (BCAT) (9); Amino acid metabolism > amino acid degradation > branched-chain amino acids > branched-chain alpha-keto acid dehydrogenase complex (9); Amino acid metabolism > amino acid degradation > branched-chain amino acids > isovaleryl-CoA-dehydrogenase (IVDH) (1); Amino acid metabolism > amino acid degradation > branched-chain amino acids > 3-hydroxyisobutyryl-CoA hydrolase (CHY) (1); Amino acid metabolism > amino acid degradation > branched-chain amino acids > leucine (9); Amino acid metabolism > amino acid degradation > branched-chain amino acids > valine (7); Amino acid metabolism > amino acid degradation > branched-chain amino acids > isoleucine (2); Amino acid metabolism > amino acid degradation > branched-chain amino acids > acyl-CoA dehydrogenase oxidation (6)

Amino acid metabolism > amino acid degradation > branched-chain amino acids > branched-chain aminotransferase (BCAT) (9):
- aur62033279-ra
- aur62021367-ra
- aur62021368-ra
- aur62007978-ra
- aur62033281-ra
- aur62033280-ra
- aur62034980-ra
- aur62003158-ra
- aur62039336-ra

Amino acid metabolism > amino acid degradation > branched-chain amino acids > branched-chain alpha-keto acid dehydrogenase complex (9):
aur62003582-ra aur62017895-ra aur62042624-ra aur62002588-ra aur62030011-ra aur62018093-ra aur62007673-ra aur62013461-ra aur62032016-ra

Amino acid metabolism > amino acid degradation > branched-chain amino acids > isovaleryl-CoA-dehydrogenase (IVDH) (1):
aur62025007-ra

Amino acid metabolism > amino acid degradation > branched-chain amino acids > 3-hydroxyisobutyryl-CoA hydrolase (CHY) (1):
aur62043506-ra

Amino acid metabolism > amino acid degradation > branched-chain amino acids > leucine (9):
- aur62000218-ra
- aur62006563-ra
- aur62007136-ra
- aur62011989-ra
- aur62018368-ra
- aur62018877-ra
- aur62030294-ra
- aur62035403-ra
- aur62041887-ra

Amino acid metabolism > amino acid degradation > branched-chain amino acids > valine (7):
- aur62002682-ra
- aur62027092-ra
- aur62027094-ra
- aur62030139-ra
- aur62030933-ra
- aur62030934-ra
- aur62030936-ra

Amino acid metabolism > amino acid degradation > branched-chain amino acids > isoleucine (2):
- aur62030139-ra
- aur62002682-ra

Amino acid metabolism > amino acid degradation > branched-chain amino acids > acyl-CoA dehydrogenase oxidation (6):
aur62002111-ra, aur62002342-ra, aur62020529-ra, aur62023848-ra, aur62028231-ra, aur62043225-ra
